Organism: Rhizorhapis suberifaciens. Proteins placed by automatic annotation (unreviewed entries).

Sub-pathway: D-glyceraldehyde 3-phosphate and beta-D-fructose 6-phosphate from D-ribose 5-phosphate and D-xylulose 5-phosphate (non-oxidative stage)
Step 2 of 3: transaldolase (EC 2.2.1.2). Genes: tal (HNQ99_001606, A0A840HUD0)
  D-sedoheptulose 7-phosphate + D-glyceraldehyde 3-phosphate = D-erythrose 4-phosphate + beta-D-fructose 6-phosphate [RHEA:17053]

Sub-pathway: D-ribulose 5-phosphate from D-glucose 6-phosphate (oxidative stage)
Step 1 of 3: glucose-6-phosphate dehydrogenase (NADP(+)) (EC 1.1.1.49); glucose-6-phosphate dehydrogenase [NAD(P)(+)] (EC 1.1.1.363). Genes: zwf (HNQ99_002819, A0A840HYA6)
  D-glucose 6-phosphate + NADP(+) = 6-phospho-D-glucono-1,5-lactone + NADPH + H(+) [RHEA:15841]

Pathway: pentose phosphate pathway (carbohydrate degradation) in Rhizorhapis suberifaciens.
